Organism: Panicum hallii
Source: MapMan bin assignment (PLAZA 5.0)

TNL-mediated (1):
Pahal.3G479100

RIN4-RPM1 immune signalling (5):
Pahal.9G399900, Pahal.7G118000, Pahal.6G273900, Pahal.9G011400, Pahal.9G583300

EDS1-PAD4/SAG101 signalling heterodimers (2):
Pahal.2G254800, Pahal.8G057400

Co-regulatory protein (1):
Pahal.1G256000

Suppressor protein (3):
Pahal.7G331400, Pahal.7G331500, Pahal.7G331600

MapMan bin: External stimuli response > pathogen > effector-triggered immunity (ETI) network
Identifier: 26.9.2
Parent bin: External stimuli response > pathogen
Child terms with annotated genes: External stimuli response > pathogen > effector-triggered immunity (ETI) network > TNL-mediated effector-triggered immunity (1); External stimuli response > pathogen > effector-triggered immunity (ETI) network > RIN4-RPM1 immune signalling (5); External stimuli response > pathogen > effector-triggered immunity (ETI) network > EDS1-PAD4/SAG101 signalling heterodimers (2); External stimuli response > pathogen > effector-triggered immunity (ETI) network > co-regulatory protein (RAR1) (1); External stimuli response > pathogen > effector-triggered immunity (ETI) network > immunity suppressor protein (SOBER/TIPSY) (3)
